# DNA replication - Rathayibacter iranicus
KEGG pathway ria03030
Organism: Rathayibacter iranicus (Prokaryotes > Bacteria > Actinomycetota > Rathayibacter)
The steps and any description are KEGG's general ones. This genome's genes are matched to them by orthology.
Class: Genetic Information Processing > Replication and repair

A complex network of interacting proteins and enzymes is required for DNA replication. Generally, DNA replication follows a multistep enzymatic pathway. At the DNA replication fork, a DNA helicase (DnaB or MCM complex) precedes the DNA synthetic machinery and unwinds the duplex parental DNA in cooperation with the SSB or RPA. On the leading strand, replication occurs continuously in a 5 to 3 direction, whereas on the lagging strand, DNA replication occurs discontinuously by synthesis and joining of short Okazaki fragments. In prokaryotes, the leading strand replication apparatus consists of a DNA polymerase (pol III core), a sliding clamp (beta), and a clamp loader (gamma delta complex). The DNA primase (DnaG) is needed to form RNA primers. Normally, during replication of the lagging-strand DNA template, an RNA primer is removed either by an RNase H or by the 5 to 3 exonuclease activity of DNA pol I, and the DNA ligase joins the Okazaki fragments. In eukaryotes, three DNA polymerases (alpha, delta, and epsilon) have been identified. DNA primase forms a permanent complex with DNA polymerase alpha. PCNA and RFC function as a clamp and a clamp loader. FEN 1 and RNase H1 remove the RNA from the Okazaki fragments and DNA ligase I joins the DNA.

## Genes
C7V51_02975: DNA polymerase III subunit epsilon [K02342; EC 2.7.7.7]
C7V51_03045: DNA polymerase III [K02342; EC 2.7.7.7]
C7V51_04260: 3'-5' exonuclease [K02342; EC 2.7.7.7]
C7V51_07275: DNA polymerase III subunit epsilon [K02342; EC 2.7.7.7]
C7V51_15125: DNA polymerase III subunit epsilon [K02342; EC 2.7.7.7]
C7V51_02435: DNA polymerase III subunit alpha [K02337; EC 2.7.7.7]
C7V51_03090: DNA polymerase III subunit alpha [K02337; EC 2.7.7.7]
dnaX (C7V51_16090): DNA polymerase III, subunit gamma and tau [K02343; EC 2.7.7.7]
C7V51_00080: DNA polymerase III subunit delta' [K02341; EC 2.7.7.7]
C7V51_05900: DNA polymerase III subunit delta [K02340; EC 2.7.7.7]
C7V51_12310: DNA polymerase III subunit beta [K02338; EC 2.7.7.7]
dnaB (C7V51_12205): replicative DNA helicase [K02314; EC 5.6.2.3]
C7V51_05775: DNA primase [K02316; EC 2.7.7.101]
C7V51_03105: single-stranded DNA-binding protein [K03111]
C7V51_04930: single-stranded DNA-binding protein [K03111]
C7V51_12220: single-stranded DNA-binding protein [K03111]
C7V51_08160: ribonuclease HI [K03469; EC 3.1.26.4]
C7V51_05220: ribonuclease HII [K03470; EC 3.1.26.4]
C7V51_05070: NAD-dependent DNA ligase LigA [K01972; EC 6.5.1.2]
